EMBL GEMs Mycoplasma mobile 163K: Amino acids and related molecules
Organism: Mycoplasma mobile 163K
3 reactions and 1 gene.
The model file names no subsystems; reactions are grouped by the subsystem or pathway that their identifiers have in BiGG, VMH, KEGG or MetaCyc, so a group may be only a fragment of its pathway.

1. 5 deoxyribos 5 ylhomocysteinase (RHCYS), EC 4.4.1.21
   H2O + S-Ribosyl-L-homocysteine => L-Homocysteine + D-Ribose  (cytosol)

2. L methionine R oxide reductase  trdrd (METSR_R1)
   Reduced thioredoxin + L methionine R oxide => H2O + L-Methionine + Oxidized thioredoxin  (cytosol)
   Genes: WP_011264752.1

3. L methionine R oxide  H2O2 (METSR_R2)
   Hydrogen peroxide + L-Methionine => H2O + L methionine R oxide  (cytosol)
   Genes: WP_011264752.1